Organism: Homo sapiens

Components:
- AVPI1 (Arginine vasopressin-induced protein 1, UniProt Q5T686)
- PSMG3 (Proteasome assembly chaperone 3, UniProt Q9BT73)

hu.MAP: huMAP3_01867.1
Evidence: machine learning method evidence used in automatic assertion (ECO:0008004)

Complex: Predicted complex AVPI1-PSMG3
Complex Portal accession: CPX-15525